Pathway: Phenylalanine metabolism - Numida meleagris (helmeted guineafowl)
KEGG pathway nmel00360
Organism: Numida meleagris (helmeted guineafowl) (Eukaryotes > Animals > Birds > Galliformes)
Derived from the reference map by orthology, which does not show that the pathway is active here.
Class: Metabolism > Amino acid metabolism

## Reactions
Phenylpyruvate <=> L-Phenylalanine. L-Phenylalanine + 2-Oxoglutarate <=> Phenylpyruvate + L-Glutamate (R00694, EC 2.6.1.1, 2.6.1.5). Catalysed by tyrosine aminotransferase: TAT (110404587); aspartate aminotransferase, cytoplasmic: GOT1 (110400149); aspartate aminotransferase, mitochondrial: GOT2 (110404444).
Phenylpyruvate => 2-Hydroxyphenylacetate. Phenylpyruvate + Oxygen <=> 2-Hydroxyphenylacetate + CO2 (R01372, EC 1.13.11.27). Catalysed by 4-hydroxyphenylpyruvate dioxygenase: HPD (110406584).
Phenylacetaldehyde <=> Phenylacetic acid. Phenylacetaldehyde + NAD+ + H2O <=> Phenylacetic acid + NADH + H+ (R02536, EC 1.2.1.5). Catalysed by aldehyde dehydrogenase (NAD(P)+): NDUFS8 (110401241), 110401243, 110401244.
Phenylacetaldehyde <=> Phenylacetic acid. Phenylacetaldehyde + NADP+ + H2O <=> Phenylacetic acid + NADPH + H+ (R02537, EC 1.2.1.5). Catalysed by aldehyde dehydrogenase (NAD(P)+): NDUFS8, 110401243, 110401244.
Phenylpyruvate <=> 2-Hydroxy-3-phenylpropenoate (R01378, EC 5.3.2.1). Catalysed by phenylpyruvate tautomerase: MIF (110406243).
L-Phenylalanine => Phenylpyruvate. L-Phenylalanine + H2O + Oxygen <=> Phenylpyruvate + Ammonia + Hydrogen peroxide (R00689, EC 1.4.3.2). Catalysed by L-amino-acid oxidase: IL4I1 (110406676).
L-Phenylalanine => Phenethylamine. L-Phenylalanine <=> Phenethylamine + CO2 (R00699, EC 4.1.1.28). Catalysed by aromatic-L-amino-acid/L-tryptophan decarboxylase: DDC (110393205).
Phenethylamine <=> Phenylacetaldehyde. Phenethylamine + Oxygen + H2O <=> Phenylacetaldehyde + Ammonia + Hydrogen peroxide (R02613, EC 1.4.3.21, 1.4.3.4). Catalysed by monoamine oxidase: 110403719, 110403733; primary-amine oxidase: 110388556.
L-Phenylalanine => L-Tyrosine. Tetrahydrobiopterin + L-Phenylalanine + Oxygen <=> Dihydrobiopterin + L-Tyrosine + H2O (R01795, EC 1.14.16.1). Catalysed by phenylalanine-4-hydroxylase: PAH (110392328).

## Compounds on the reference map, across all species
Pyruvate; Acetyl-CoA; Succinate; L-Phenylalanine; L-Tyrosine; Acetaldehyde; Succinyl-CoA; Fumarate; Phenylpyruvate; trans-Cinnamate; Benzoyl-CoA; Phenylacetyl-CoA; 2-Hydroxy-2,4-pentadienoate; Phenylacetaldehyde; 4-Hydroxyphenylacetate; 3-(2-Hydroxyphenyl)propanoate; trans-2-Hydroxycinnamate; alpha-Oxo-benzeneacetic acid; 3-Oxoadipyl-CoA; D-Phenylalanine; 2-Phenylacetamide; 2-Hydroxy-3-phenylpropenoate; N-Acetyl-L-phenylalanine; 4-Hydroxy-2-oxopentanoate; 3-(2,3-Dihydroxyphenyl)propanoate; Phenylacetylglutamine; 2-Hydroxy-6-oxonona-2,4-diene-1,9-dioate; Phenethylamine; 3-Hydroxyphenylacetate; Phenylacetylglycine; Phenyllactate; Phenylpropanoate; 2-Hydroxyphenylacetate; Phenylethyl alcohol; 2,6-Dihydroxyphenylacetate; Phenylacetic acid; 3-(3-Hydroxyphenyl)propanoic acid; cis-3-(Carboxy-ethyl)-3,5-cyclo-hexadiene-1,2-diol; trans-3-Hydroxycinnamate; cis-3-(3-Carboxyethenyl)-3,5-cyclohexadiene-1,2-diol; trans-2,3-Dihydroxycinnamate; 2-Hydroxy-6-ketononatrienedioate; 5-Carboxy-2-pentenoyl-CoA; (3S)-3-Hydroxyadipyl-CoA; Phenylglyoxylyl-CoA; 3-Oxo-5,6-dehydrosuberyl-CoA; 3-Oxo-5,6-dehydrosuberyl-CoA semialdehyde; 2-Oxepin-2(3H)-ylideneacetyl-CoA; 2-(1,2-Epoxy-1,2-dihydrophenyl)acetyl-CoA

## Related pathways
Glycolysis / Gluconeogenesis; Citrate cycle (TCA cycle); Tyrosine metabolism; Phenylalanine, tyrosine and tryptophan biosynthesis
